Serotonin biosynthesis in Serinus canaria

Class: Aromatic compound metabolism. Proteins placed by automatic annotation (unreviewed entries).

Sub-pathway: serotonin from L-tryptophan
Step 1 of 2: tryptophan 5-monooxygenase (EC 1.14.16.4). Genes: TPH1 (A0A8C9MPQ7), TPH2 (A0A8C9N0U3)
  (6R)-L-erythro-5,6,7,8-tetrahydrobiopterin + L-tryptophan + O2 = 5-hydroxy-L-tryptophan + (4aS,6R)-4a-hydroxy-L-erythro-5,6,7,8-tetrahydrobiopterin [RHEA:16709]
